Monobactam biosynthesis - Mixta hanseatica
KEGG pathway mhan00261
Organism: Mixta hanseatica (Prokaryotes > Bacteria > Enterobacteria > Mixta)
Derived from the reference map by orthology, which does not show that the pathway is active here.
Only part of this genome's gene assignments is listed here.
Class: Metabolism > Biosynthesis of other secondary metabolites

Monobactams are beta-lactam antibiotics containing a monocyclic beta-lactam nucleus, which is structurally different from penicillin and cephalosporin core structures with another fused ring. This diagram shows biosynthesis of nocardicin A, a naturally occurring monobactam, via the pentapeptide formed by condensation of L-4-hydroxyphenylglycine (L-pHPG), L-arginine and L-serine. Other naturally occurring monobactams are also shown but the biosynthetic pathway is not yet fully characterized. Sulfazecin and other 3-aminomonobactamic acid derivatives are derived from serine or threonine, and tabtoxinine-beta-lactam is a phytotoxin. Aztreonam, a synthetic monobactam originally isolated as SQ 26,180 from Chromobacterium violaceum, is the first clinically used monobactam.

Reactions:
L-Aspartate => 4-Phospho-L-aspartate. ATP + L-Aspartate <=> ADP + 4-Phospho-L-aspartate (R00480, EC 2.7.2.4). Catalysed by aspartate kinase: lysC (K6958_05220), lysC (K6958_18655); bifunctional aspartokinase / homoserine dehydrogenase 1: thrA (K6958_03650); bifunctional aspartokinase / homoserine dehydrogenase 2: K6958_19480.
Sulfate => Adenylyl sulfate. ATP + Sulfate <=> Diphosphate + Adenylyl sulfate (R00529, EC 2.7.7.4). Catalysed by sulfate adenylyltransferase subunit 1: cysN (K6958_16305); sulfate adenylyltransferase subunit 2: cysD (K6958_16310).
Pyruvate + L-Aspartate 4-semialdehyde => (2S,4S)-4-Hydroxy-2,3,4,5-tetrahydrodipicolinate. L-Aspartate 4-semialdehyde + Pyruvate <=> (2S,4S)-4-Hydroxy-2,3,4,5-tetrahydrodipicolinate + H2O (R10147, EC 4.3.3.7). Catalysed by 4-hydroxy-tetrahydrodipicolinate synthase: K6958_04165, dapA (K6958_14875).
(2S,4S)-4-Hydroxy-2,3,4,5-tetrahydrodipicolinate => 2,3,4,5-Tetrahydrodipicolinate. 2,3,4,5-Tetrahydrodipicolinate + NAD+ + H2O <=> (2S,4S)-4-Hydroxy-2,3,4,5-tetrahydrodipicolinate + NADH + H+ (R04198, EC 1.17.1.8). Catalysed by 4-hydroxy-tetrahydrodipicolinate reductase: dapB (K6958_03750).
(2S,4S)-4-Hydroxy-2,3,4,5-tetrahydrodipicolinate => 2,3,4,5-Tetrahydrodipicolinate. 2,3,4,5-Tetrahydrodipicolinate + NADP+ + H2O <=> (2S,4S)-4-Hydroxy-2,3,4,5-tetrahydrodipicolinate + NADPH + H+ (R04199, EC 1.17.1.8). Catalysed by 4-hydroxy-tetrahydrodipicolinate reductase: dapB.

Other genes on the map:
asd (K6958_01410): aspartate-semialdehyde dehydrogenase [K00133; EC 1.2.1.11]
